Two-component system - Paraconexibacter sp. AEG42_29
KEGG pathway parq02020
Organism: Paraconexibacter sp. AEG42_29 (Prokaryotes > Bacteria > Actinomycetota > Paraconexibacter)
Genes are placed on KEGG's reference pathway by orthology. The organism may not use every step.
Only part of this genome's gene assignments is listed here.
Class: Environmental Information Processing > Signal transduction

[Interactions and regulation (reference wiring, genes placed by orthology)]
Potassium cation activates kdpD_1.
kdpD_1 activates kdpE by phosphorylation.
kdpE induces expression of kdpA, kdpB and kdpC.
Oxygen is linked to prrB (relation type not given).
Nickel is linked to DSM112329_03878 [nrsS] (relation type not given).

[Genes]
fadA_1 (DSM112329_00867): 3-ketoacyl-CoA thiolase [K00626; EC 2.3.1.9]
kdpA (DSM112329_00656): potassium-transporting ATPase potassium-binding subunit [K01546]
kdpB (DSM112329_00654): potassium-transporting ATPase ATP-binding subunit [K01547; EC 7.2.2.6]
kdpC (DSM112329_00655): potassium-transporting ATPase KdpC subunit [K01548]
mnaA (DSM112329_03398): UDP-N-acetylglucosamine 2-epimerase (non-hydrolysing) [K01791; EC 5.1.3.14]
glnA_1 (DSM112329_01495): glutamine synthetase [K01915; EC 6.3.1.2]
glnA_2 (DSM112329_03539): glutamine synthetase [K01915; EC 6.3.1.2]
ipuC (DSM112329_03829): glutamine synthetase [K01915; EC 6.3.1.2]
sphX (DSM112329_01705): phosphate transport system substrate-binding protein [K02040]
ctaA (DSM112329_04884): heme a synthase [K02259; EC 1.17.99.9]
dnaA (DSM112329_00001): chromosomal replication initiator protein [K02313]
fliA_1 (DSM112329_00034): RNA polymerase sigma factor FliA [K02405]
fliA_2 (DSM112329_02275): RNA polymerase sigma factor FliA [K02405]
hag_1 (DSM112329_00021): flagellin [K02406]
hag_2 (DSM112329_00084): flagellin [K02406]
pomA (DSM112329_00066): chemotaxis protein MotA [K02556]
cheB (DSM112329_00057): two-component system, chemotaxis family, protein-glutamate methylesterase/glutaminase [K03412; EC 3.1.1.61, 3.5.1.44]
cheB2 (DSM112329_03774): two-component system, chemotaxis family, protein-glutamate methylesterase/glutaminase [K03412; EC 3.1.1.61, 3.5.1.44]
glnB_1 (DSM112329_00912): nitrogen regulatory protein P-II 1 [K04751]
glnB_2 (DSM112329_01497): nitrogen regulatory protein P-II 1 [K04751]
kdpD_1 (DSM112329_00653): Sensor protein KdpD [K07646; EC 2.7.13.3]
prrB (DSM112329_01220): two-component system, OmpR family, sensor histidine kinase PrrB [K07655; EC 2.7.13.3]
kdpE (DSM112329_00658): two-component system, OmpR family, KDP operon response regulator KdpE [K07667]
mprA_1 (DSM112329_01221): two-component system, OmpR family, response regulator MprA [K07669]
mprA_2 (DSM112329_02600): two-component system, OmpR family, response regulator MprA [K07669]
narL_1 (DSM112329_01087): two-component system, NarL family, nitrate/nitrite response regulator NarL [K07684]
narL_2 (DSM112329_01088): two-component system, NarL family, nitrate/nitrite response regulator NarL [K07684]
devR (DSM112329_05149): two-component system, NarL family, response regulator DevR [K07695]
DSM112329_03878: two-component system, OmpR family, Ni(II)-sensor and/or redox sensor kinase NrsS [K11328; EC 2.7.13.3]
cusR_2 (DSM112329_03712): two-component system, OmpR family, response regulator VanR [K18352]
